Regulon: AA30G00209 targets
Species: Aethionema arabicum
Database: PlantRegMap
Method: promoter scan with the factor's binding motif, no further support

Genes with the motif in their promoter (356):
AA87G00391, AA4G00271, AA61G00636, AA16G00030, AA57G00408, AA31G00563, AA57G00122, AA87G00069, AA122G00002, AA281G00001, AA39G00231, AA31G00136, AA65G00258, AA96G00112, AA44G00099, AA57G00146, AA90G00053, AA3G00102, AA53G00318, AA67G00036, AA53G01150, AA20G00076, AA21G00188, AA65G00052, AA57G00297,
AA40G00633, AA32G00521, AA2G00133, AA18G00099, AA32G00748, AA32G00443, AA123G00072, AA53G00603, AA95G00003, AA38G00070, AA93G00082, AA109G00010, AA44G00327, AA57G00268, AA446G00001, AA10G00131, AA39G00575, AA44G00712, AA6G00171, AA10G00123, AA53G01112, AA32G00597, AA25G00124, AA53G01365, AA29G00328,
AA65G00301, AA102G00045, AA31G00181, AA46G00040, AA32G01036, AA33G00046, AA39G00019, AA57G00269, AA40G00073, AA118G00053, AA693G00004, AA32G00227, AA32G00298, AA1G00126, AA38G00096, AA46G00086, AA10G00219, AA82G00005, AA39G00327, AA46G00108, AA87G00084, AA6G00243, AA19G00059, AA44G00714, AA65G00064,
AA31G00742, AA49G00017, AA4G00148, AA12G00051, AA10G00386, AA37G00087, AA25G00079, AA53G01065, AA25G00038, AA19G00028, AA341G00001, AA23G00055, AA29G00040, AA96G00135, AA32G00397, AA21G00104, AA56G00024, AA44G00103, AA53G00768, AA87G00190, AA31G00303, AA39G00006, AA40G00319, AA19G00232, AA12G00221,
AA135G00013, AA35G00027, AA2G00027, AA65G00078, AA60G00010, AA11G00015, AA8G00245, AA6G00052, AA37G00127, AA54G00357, AA19G00191, AA39G00094, AA2G00026, AA87G00070, AA19G00060, AA57G00415, AA44G00330, AA44G00098, AA96G00086, AA34G00004, AA32G00374, AA18G00119, AA44G00102, AA38G00095, AA119G00015,
AA25G00024, AA224G00004, AA39G00229, AA26G00596, AA229G00003, AA16G00005, AA3G00161, AA29G00162, AA102G00267, AA13G00078, AA26G00025, AA44G00049, AA26G00816, AA31G00827, AA2G00186, AA711G00001, AA16G00095, AA53G00517, AA57G00138, AA33G00322, AA29G00292, AA29G00071, AA39G00434, AA19G00318, AA24G00036,
AA2G00182, AA52G00004, AA10G00484, AA10G00216, AA303G00008, AA32G00106, AA57G00417, AA40G00582, AA40G00269, AA26G00067, AA10G00209, AA54G00066, AA5G00197, AA2G00077, AA347G00003, AA53G00230, AA54G00267, AA31G00283, AA47G00023, AA46G00129, AA8G00178, AA54G00420, AA57G00418, AA164G00006, AA21G00083,
AA65G00196, AA19G00061, AA653G00001, AA53G00704, AA6G00027, AA54G00023, AA65G00231, AA33G00184, AA21G00095, AA2G00070, AA97G00018, AA61G00181, AA66G00017, AA8G00295, AA217G00003, AA32G00420, AA118G00072, AA705G00001, AA32G01020, AA123G00003, AA4G00108, AA447G00001, AA491G00003, AA30G00193, AA29G00217,
AA31G00451, AA5G00118, AA19G00118, AA21G00328, AA255G00002, AA32G00873, AA53G00705, AA81G00043, AA10G00102, AA60G00168, AA44G00101, AA57G00167, AA44G00387, AA29G00223, AA44G00718, AA60G00091, AA31G00693, AA18G00135, AA10G00217, AA1980G00002, AA44G00328, AA53G01095, AA44G00672, AA31G00677, AA18G00065,
AA207G00009, AA15G00202, AA21G00536, AA61G00293, AA60G00182, AA2G00224, AA44G00260, AA5G00115, AA2G00033, AA40G00341, AA11G00045, AA3G00073, AA326G00003, AA33G00033, AA54G00369, AA96G00170, AA23G00097, AA21G00467, AA39G00384, AA7G00035, AA102G00035, AA497G00001, AA32G01082, AA31G00517, AA31G00094,
AA29G00072, AA40G00442, AA32G00745, AA33G00042, AA31G00854, AA15G00303, AA21G00060, AA57G00407, AA12G00072, AA26G00220, AA4G00034, AA30G00015, AA33G00120, AA3G00074, AA39G00631, AA57G00061, AA67G00021, AA22G00107, AA246G00003, AA44G00719, AA154G00009, AA296G00004, AA2G00094, AA33G00294, AA77G00003,
AA2G00112, AA96G00078, AA10G00042, AA53G01067, AA87G00245, AA57G00346, AA65G00188, AA87G00173, AA81G00054, AA53G00900, AA61G00408, AA13G00102, AA123G00115, AA1399G00002, AA33G00291, AA15G00158, AA2G00190, AA6G00289, AA120G00009, AA29G00244, AA9G00019, AA50G00007, AA33G00146, AA26G00815, AA31G00478,
AA18G00235, AA114G00024, AA57G00383, AA48G00013, AA38G00071, AA32G01012, AA9G00171, AA44G00710, AA44G00097, AA10G00387, AA32G00604, AA114G00021, AA21G00026, AA30G00294, AA311G00007, AA26G00595, AA44G00100, AA53G00265, AA54G00393, AA68G00046, AA87G00079, AA87G00053, AA53G01119, AA4G00205, AA102G00271,
AA61G00092, AA93G00113, AA3G00122, AA102G00094, AA43G00026, AA33G00174, AA53G01064, AA1996G00001, AA81G00048, AA5G00009, AA33G00295, AA29G00190, AA4G00175, AA39G00232, AA53G00800, AA30G00227, AA39G00309, AA11G00034, AA10G00072, AA30G00122, AA40G00309, AA1G00155, AA60G00236, AA53G00206, AA33G00084,
AA41G00036, AA44G00096, AA571G00001, AA6G00257, AA41G00029, AA6G00134
